EMBL GEMs Spirosoma rigui KCTC 12531: Membrane Lipid Metabolism
Organism: Spirosoma rigui KCTC 12531
52 reactions and 26 genes.
The model file names no subsystems; reactions are grouped by the subsystem or pathway that their identifiers have in BiGG, VMH, KEGG or MetaCyc, so a group may be only a fragment of its pathway.

reaction | equation | compartment | EC | gene rule | PMID
ACACT8r: Acetyl-CoA acyltransferase (hexadecanoyl-CoA), (r) | 3-Oxooctadecanoyl-CoA + Coenzyme A ⇌ Acetyl-CoA + Palmitoyl-CoA (n-C16:0CoA) | cytosol | - | B5M14_RS05980 [WP_080237838_1] or B5M14_RS13375 [WP_080239405_1] | -
ACACT1r: Acetyl-CoA C-acetyltransferase | 2 Acetyl-CoA ⇌ Acetoacetyl-CoA + Coenzyme A | cytosol | 2.3.1.9 | B5M14_RS05980 [WP_080237838_1] or B5M14_RS13375 [WP_080239405_1] | -
HACD1: 3-hydroxyacyl-CoA dehydrogenase (acetoacetyl-CoA) | Acetoacetyl-CoA + H+ + Nicotinamide adenine dinucleotide - reduced ⇌ (S)-3-Hydroxybutanoyl-CoA + Nicotinamide adenine dinucleotide | cytosol | 1.1.1.35 | B5M14_RS18350 [WP_080240303_1] | -
ECOAH1: 3-hydroxyacyl-CoA dehydratase (3-hydroxybutanoyl-CoA) | (S)-3-Hydroxybutanoyl-CoA ⇌ Crotonoyl-CoA + H2O | cytosol | 4.2.1.55 | B5M14_RS13815 [WP_080239488_1] | -
ACOAD1f: Acyl-CoA dehydrogenase (butanoyl-CoA) | Butanoyl-CoA + Flavin adenine dinucleotide oxidized ⇌ Crotonoyl-CoA + Flavin adenine dinucleotide reduced | cytosol | 1.3.99.3 | WP_080237484.1 or B5M14_RS08560 [WP_080238548_1] or B5M14_RS22935 [WP_080241265_1] | -
HACD1i: 3-hydroxyacyl-CoA dehydrogenase (acetoacetyl-CoA) | (S)-3-Hydroxybutanoyl-CoA + Nicotinamide adenine dinucleotide → Acetoacetyl-CoA + H+ + Nicotinamide adenine dinucleotide - reduced | cytosol | 1.1.1.35 | B5M14_RS02365 [WP_080237201_1] | -
KAT1: 3-ketoacyl-CoA thiolase | Acetoacetyl-CoA + Coenzyme A → 2 Acetyl-CoA | cytosol | 2.3.1.9 | B5M14_RS13375 [WP_080239405_1] | -
ACACT2r: Acetyl-CoA C-acyltransferase (butanoyl-CoA) (r) | Acetyl-CoA + Butanoyl-CoA ⇌ 3-Oxohexanoyl-CoA + Coenzyme A | cytosol | 2.3.1.9 | B5M14_RS03710 [WP_080237438_1] or B5M14_RS05980 [WP_080237838_1] or B5M14_RS13375 [WP_080239405_1] | -
HACD2: 3-hydroxyacyl-CoA dehydrogenase (3-oxohexanoyl-CoA) | 3-Oxohexanoyl-CoA + H+ + Nicotinamide adenine dinucleotide - reduced ⇌ (S)-3-Hydroxyhexanoyl-CoA + Nicotinamide adenine dinucleotide | cytosol | 1.1.1.35 | B5M14_RS18350 [WP_080240303_1] or B5M14_RS03130 [WP_080241484_1] | -
ECOAH2: 3-hydroxyacyl-CoA dehydratase (3-hydroxyhexanoyl-CoA) | (S)-3-Hydroxyhexanoyl-CoA ⇌ H2O + Trans-Hex-2-enoyl-CoA | cytosol | 4.2.1.74 | B5M14_RS13815 [WP_080239488_1] | -
ACOAD2f: Acyl-CoA dehydrogenase (hexanoyl-CoA) | Flavin adenine dinucleotide oxidized + Hexanoyl-CoA (n-C6:0CoA) ⇌ Flavin adenine dinucleotide reduced + Trans-Hex-2-enoyl-CoA | cytosol | 1.3.99.3 | WP_080237484.1 or B5M14_RS08560 [WP_080238548_1] or B5M14_RS22935 [WP_080241265_1] | -
HACD2i: 3-hydroxyacyl-CoA dehydrogenase (3-oxohexanoyl-CoA) | (S)-3-Hydroxyhexanoyl-CoA + Nicotinamide adenine dinucleotide → 3-Oxohexanoyl-CoA + H+ + Nicotinamide adenine dinucleotide - reduced | cytosol | 1.1.1.35 | B5M14_RS02365 [WP_080237201_1] | -
ACACT3r: Acetyl-CoA C-acyltransferase (hexanoyl-CoA) (r) | Acetyl-CoA + Hexanoyl-CoA (n-C6:0CoA) ⇌ 3-Oxooctanoyl-CoA + Coenzyme A | cytosol | 2.3.1.9 | B5M14_RS03710 [WP_080237438_1] or B5M14_RS05980 [WP_080237838_1] or B5M14_RS13375 [WP_080239405_1] | -
HACD3: 3-hydroxyacyl-CoA dehydrogenase (3-oxooctanoyl-CoA) | 3-Oxooctanoyl-CoA + H+ + Nicotinamide adenine dinucleotide - reduced ⇌ (S)-3-Hydroxyoctanoyl-CoA + Nicotinamide adenine dinucleotide | cytosol | 1.1.1.35 | B5M14_RS18350 [WP_080240303_1] or B5M14_RS03130 [WP_080241484_1] | -
ECOAH3: 3-hydroxyacyl-CoA dehydratase (3-hydroxyoctanoyl-CoA) | (S)-3-Hydroxyoctanoyl-CoA ⇌ H2O + Trans-Oct-2-enoyl-CoA | cytosol | 4.2.1.74 | B5M14_RS13815 [WP_080239488_1] | -
ACOAD3f: Acyl-CoA dehydrogenase (octanoyl-CoA) | Flavin adenine dinucleotide oxidized + Octanoyl-CoA (n-C8:0CoA) ⇌ Flavin adenine dinucleotide reduced + Trans-Oct-2-enoyl-CoA | cytosol | 1.3.99.3 | WP_080237484.1 or B5M14_RS22935 [WP_080241265_1] | -
HACD3i: 3-hydroxyacyl-CoA dehydrogenase (3-oxooctanoyl-CoA) | (S)-3-Hydroxyoctanoyl-CoA + Nicotinamide adenine dinucleotide → 3-Oxooctanoyl-CoA + H+ + Nicotinamide adenine dinucleotide - reduced | cytosol | 1.1.1.35 | B5M14_RS02365 [WP_080237201_1] | -
ACACT4r: Acetyl-CoA C-acyltransferase (octanoyl-CoA) (r) | Acetyl-CoA + Octanoyl-CoA (n-C8:0CoA) ⇌ 3-Oxodecanoyl-CoA + Coenzyme A | cytosol | 2.3.1.9 | B5M14_RS03710 [WP_080237438_1] or B5M14_RS05980 [WP_080237838_1] or B5M14_RS13375 [WP_080239405_1] | -
HACD4: 3-hydroxyacyl-CoA dehydrogenase (3-oxodecanoyl-CoA) | 3-Oxodecanoyl-CoA + H+ + Nicotinamide adenine dinucleotide - reduced ⇌ (S)-3-Hydroxydecanoyl-CoA + Nicotinamide adenine dinucleotide | cytosol | 1.1.1.35 | B5M14_RS18350 [WP_080240303_1] or B5M14_RS03130 [WP_080241484_1] | -
ECOAH4: 3-hydroxyacyl-CoA dehydratase (3-hydroxydecanoyl-CoA) | (S)-3-Hydroxydecanoyl-CoA ⇌ Trans-Dec-2-enoyl-CoA + H2O | cytosol | 4.2.1.74 | B5M14_RS13815 [WP_080239488_1] | -
ACOAD4f: Acyl-CoA dehydrogenase (decanoyl-CoA) | Decanoyl-CoA (n-C10:0CoA) + Flavin adenine dinucleotide oxidized ⇌ Trans-Dec-2-enoyl-CoA + Flavin adenine dinucleotide reduced | cytosol | 1.3.99.3 | WP_080237484.1 or B5M14_RS22935 [WP_080241265_1] | -
HACD4i: 3-hydroxyacyl-CoA dehydrogenase (3-oxodecanoyl-CoA) | (S)-3-Hydroxydecanoyl-CoA + Nicotinamide adenine dinucleotide → 3-Oxodecanoyl-CoA + H+ + Nicotinamide adenine dinucleotide - reduced | cytosol | 1.1.1.35 | B5M14_RS02365 [WP_080237201_1] | -
ACACT6r: Acetyl-CoA C-acyltransferase (dodecanoyl-CoA) (r) | Acetyl-CoA + Dodecanoyl-CoA (n-C12:0CoA) ⇌ 3-Oxotetradecanoyl-CoA + Coenzyme A | cytosol | 2.3.1.9 | B5M14_RS05980 [WP_080237838_1] or B5M14_RS13375 [WP_080239405_1] | -
HACD6: 3-hydroxyacyl-CoA dehydrogenase (3-oxotetradecanoyl-CoA) | 3-Oxotetradecanoyl-CoA + H+ + Nicotinamide adenine dinucleotide - reduced ⇌ (S)-3-Hydroxytetradecanoyl-CoA + Nicotinamide adenine dinucleotide | cytosol | 1.1.1.35 | B5M14_RS18350 [WP_080240303_1] or B5M14_RS03130 [WP_080241484_1] | -
ECOAH6: 3-hydroxyacyl-CoA dehydratase (3-hydroxytetradecanoyl-CoA) | (S)-3-Hydroxytetradecanoyl-CoA ⇌ H2O + Trans-Tetradec-2-enoyl-CoA | cytosol | 4.2.1.74 | B5M14_RS13815 [WP_080239488_1] | -
ACOAD6f: Acyl-CoA dehydrogenase (tetradecanoyl-CoA) | Flavin adenine dinucleotide oxidized + Tetradecanoyl-CoA (n-C14:0CoA) ⇌ Flavin adenine dinucleotide reduced + Trans-Tetradec-2-enoyl-CoA | cytosol | 1.3.99.3 | WP_080237484.1 or B5M14_RS22935 [WP_080241265_1] | -
CTECOAI6: 3-cis-2-trans-enoyl-CoA isomerase | Tetradecenoyl-CoA (n-C14:1CoA) ⇌ Trans-Tetradec-2-enoyl-CoA | cytosol | 5.3.3.8 | B5M14_RS13815 [WP_080239488_1] | -
HACD6i: 3-hydroxyacyl-CoA dehydrogenase (3-oxotetradecanoyl-CoA) | (S)-3-Hydroxytetradecanoyl-CoA + Nicotinamide adenine dinucleotide → 3-Oxotetradecanoyl-CoA + H+ + Nicotinamide adenine dinucleotide - reduced | cytosol | 1.1.1.35 | B5M14_RS02365 [WP_080237201_1] | -
ACACT7r: Acetyl-CoA C-acyltransferase (tetradecanoyl-CoA) (r) | Acetyl-CoA + Tetradecanoyl-CoA (n-C14:0CoA) ⇌ 3-Oxohexadecanoyl-CoA + Coenzyme A | cytosol | 2.3.1.9 | B5M14_RS03710 [WP_080237438_1] or B5M14_RS05980 [WP_080237838_1] or B5M14_RS13375 [WP_080239405_1] | -
HACD7: 3-hydroxyacyl-CoA dehydrogenase (3-oxohexadecanoyl-CoA) | 3-Oxohexadecanoyl-CoA + H+ + Nicotinamide adenine dinucleotide - reduced ⇌ (S)-3-Hydroxyhexadecanoyl-CoA + Nicotinamide adenine dinucleotide | cytosol | 1.1.1.35 | B5M14_RS18350 [WP_080240303_1] or B5M14_RS03130 [WP_080241484_1] | -
ECOAH7: 3-hydroxyacyl-CoA dehydratase (3-hydroxyhexadecanoyl-CoA) | (S)-3-Hydroxyhexadecanoyl-CoA ⇌ H2O + Trans-Hexadec-2-enoyl-CoA | cytosol | 4.2.1.74 | B5M14_RS13815 [WP_080239488_1] | -
ACOAD7f: Acyl-CoA dehydrogenase (hexadecanoyl-CoA) | Flavin adenine dinucleotide oxidized + Palmitoyl-CoA (n-C16:0CoA) ⇌ Flavin adenine dinucleotide reduced + Trans-Hexadec-2-enoyl-CoA | cytosol | 1.3.99.3 | WP_080237484.1 or B5M14_RS22935 [WP_080241265_1] | -
CTECOAI7: 3-cis-2-trans-enoyl-CoA isomerase | Hexadecenoyl-CoA (n-C16:1CoA) ⇌ Trans-Hexadec-2-enoyl-CoA | cytosol | 5.3.3.8 | B5M14_RS13815 [WP_080239488_1] | -
HACD7i: 3-hydroxyacyl-CoA dehydrogenase (3-oxohexadecanoyl-CoA) | (S)-3-Hydroxyhexadecanoyl-CoA + Nicotinamide adenine dinucleotide → 3-Oxohexadecanoyl-CoA + H+ + Nicotinamide adenine dinucleotide - reduced | cytosol | 1.1.1.35 | B5M14_RS02365 [WP_080237201_1] | -
ACCOAC: Acetyl-CoA carboxylase | Acetyl-CoA + ATP + Bicarbonate → ADP + H+ + Malonyl-CoA + Phosphate | cytosol | 6.4.1.2 | (B5M14_RS14160 [WP_080239547_1] and B5M14_RS17350 [WP_080240129_1]) or (accD [WP_080236553_1] and accB [WP_080237760_1] and B5M14_RS13145 [WP_080239363_1] and accC [WP_080240572_1]) | -
MCOATA: Malonyl-CoA-ACP transacylase | Acyl carrier protein + Malonyl-CoA ⇌ Coenzyme A + Malonyl-[acyl-carrier protein] | cytosol | 2.3.1.86 | fabD [WP_080237385_1] | -
KAS14: Beta-ketoacyl-ACP synthase | Acetyl-ACP + H+ + Malonyl-[acyl-carrier protein] → Acyl carrier protein + Acetoacetyl-ACP + CO2 | cytosol | 2.3.1.86 | fabF [WP_080237457_1] or B5M14_RS05540 [WP_080237762_1] or B5M14_RS05765 [WP_080237801_1] or (fabF [WP_080237457_1] and B5M14_RS05540 [WP_080237762_1]) | -
ACOATA: Acetyl-CoA ACP transacylase | Acyl carrier protein + Acetyl-CoA ⇌ Acetyl-ACP + Coenzyme A | cytosol | 2.3.1.86 | fabF [WP_080237457_1] or B5M14_RS05540 [WP_080237762_1] or B5M14_RS05765 [WP_080237801_1] or B5M14_RS21630 [WP_080241023_1] or (B5M14_RS03805 [WP_080237456_1] and B5M14_RS05765 [WP_080237801_1]) or (B5M14_RS03805 [WP_080237456_1] and B5M14_RS21630 [WP_080241023_1]) | -
KAS15: Beta-ketoacyl-ACP synthase (2) | Acetyl-CoA + H+ + Malonyl-[acyl-carrier protein] → Acetoacetyl-ACP + CO2 + Coenzyme A | cytosol | 2.3.1.180 | fabF [WP_080237457_1] or B5M14_RS05540 [WP_080237762_1] or B5M14_RS05765 [WP_080237801_1] or B5M14_RS21630 [WP_080241023_1] or (fabF [WP_080237457_1] and B5M14_RS05540 [WP_080237762_1]) | -
KAS16: 3-hydroxy-myristoyl-ACP synthesis | Dodecanoyl-ACP (n-C12:0ACP) + 2 H+ + Malonyl-[acyl-carrier protein] + Nicotinamide adenine dinucleotide phosphate - reduced → (R)-3-Hydroxytetradecanoyl-[acyl-carrier protein] + Acyl carrier protein + CO2 + Nicotinamide adenine dinucleotide phosphate | cytosol | - | (fabF [WP_080237457_1] and fabG [WP_080239847_1]) or (fabF [WP_080237457_1] and B5M14_RS04755 [WP_080237616_1] and B5M14_RS05540 [WP_080237762_1]) or (fabF [WP_080237457_1] and B5M14_RS05540 [WP_080237762_1] and fabG [WP_080239847_1]) or (fabF [WP_080237457_1] and B5M14_RS05540 [WP_080237762_1] and B5M14_RS19630 [WP_080240541_1]) | -
MACPD: Malonyl-ACP decarboxylase | H+ + Malonyl-[acyl-carrier protein] → Acetyl-ACP + CO2 | cytosol | 4.1.1.87 | fabF [WP_080237457_1] or B5M14_RS05540 [WP_080237762_1] or B5M14_RS05765 [WP_080237801_1] | -
ACOAD5f: Acyl-CoA dehydrogenase (dodecanoyl-CoA) | Dodecanoyl-CoA (n-C12:0CoA) + Flavin adenine dinucleotide oxidized → Trans-Dodec-2-enoyl-CoA + Flavin adenine dinucleotide reduced | cytosol | 1.3.99.3 | WP_080237484.1 or B5M14_RS22935 [WP_080241265_1] | -
ECOAH5: 3-hydroxyacyl-CoA dehydratase (3-hydroxydodecanoyl-CoA) | (S)-3-Hydroxydodecanoyl-CoA ⇌ Trans-Dodec-2-enoyl-CoA + H2O | cytosol | 4.2.1.74 | B5M14_RS13815 [WP_080239488_1] | -
ACOAD8f: Acyl-CoA dehydrogenase (octadecanoyl-CoA) | Flavin adenine dinucleotide oxidized + Stearoyl-CoA (n-C18:0CoA) ⇌ Flavin adenine dinucleotide reduced + Trans-Octadec-2-enoyl-CoA | cytosol | - | WP_080237484.1 or B5M14_RS22935 [WP_080241265_1] | -
CTECOAI8: 3-cis-2-trans-enoyl-CoA isomerase | Octadecenoyl-CoA (n-C18:1CoA) ⇌ Trans-Octadec-2-enoyl-CoA | cytosol | 5.3.3.8 | B5M14_RS13815 [WP_080239488_1] | -
ECOAH8: 3-hydroxyacyl-CoA dehydratase (3-hydroxyoctadecanoyl-CoA) | (S)-3-Hydroxyoctadecanoyl-CoA ⇌ H2O + Trans-Octadec-2-enoyl-CoA | cytosol | 4.2.1.134 | B5M14_RS13815 [WP_080239488_1] | -
HACD8: 3-hydroxyacyl-CoA dehydrogenase (3-oxooctadecanoyl-CoA), peroxisomal | 3-Oxooctadecanoyl-CoA + H+ + Nicotinamide adenine dinucleotide - reduced ⇌ (S)-3-Hydroxyoctadecanoyl-CoA + Nicotinamide adenine dinucleotide | cytosol | 1.1.1.35 | B5M14_RS18350 [WP_080240303_1] | -
ACACT5r: Acetyl-CoA C-acyltransferase (decanoyl-CoA) (r) | 3-Oxododecanoyl-CoA + Coenzyme A → Acetyl-CoA + Decanoyl-CoA (n-C10:0CoA) | cytosol | 2.3.1.9 | B5M14_RS05980 [WP_080237838_1] or B5M14_RS13375 [WP_080239405_1] | -
CDAPPA_EC: CDP-Diacylglycerol pyrophostatase (Ecoli) | H2O + 0.02 CDPdiacylglycerol (E coli) → CMP + 2 H+ + 0.02 Phosphatidate (E.coli) | cytosol | - | - | -
DASYN_EC: CDP-Diacylglycerol synthetase (Ecoli) | CTP + H+ + 0.02 Phosphatidate (E.coli) ⇌ Diphosphate + 0.02 CDPdiacylglycerol (E coli) | cytosol | - | B5M14_RS17325 [WP_080240124_1] | -
HACD5: 3-hydroxyacyl-CoA dehydrogenase (3-oxododecanoyl-CoA) | 3-Oxododecanoyl-CoA + H+ + Nicotinamide adenine dinucleotide - reduced ⇌ (S)-3-Hydroxydodecanoyl-CoA + Nicotinamide adenine dinucleotide | cytosol | 1.1.1.35 | B5M14_RS18350 [WP_080240303_1] or B5M14_RS03130 [WP_080241484_1] | -
HACD5i: 3-hydroxyacyl-CoA dehydrogenase (3-oxododecanoyl-CoA) | (S)-3-Hydroxydodecanoyl-CoA + Nicotinamide adenine dinucleotide → 3-Oxododecanoyl-CoA + H+ + Nicotinamide adenine dinucleotide - reduced | cytosol | 1.1.1.35 | B5M14_RS02365 [WP_080237201_1] | -